Pathway: Butanoate metabolism - Halobacterium noricense
KEGG pathway hno00650
Organism: Halobacterium noricense (Prokaryotes > Archaea > Methanobacteriota > Halobacterium)
Projected from a reference pathway through KEGG orthologs, so not all of it need apply to this organism.
Class: Metabolism > Carbohydrate metabolism

Reactions
* Acetyl-CoA <=> Acetoacetyl-CoA. 2 Acetyl-CoA <=> CoA + Acetoacetyl-CoA (R00238, EC 2.3.1.9). Catalysed by acetyl-CoA C-acetyltransferase: LT974_05405, LT974_08780, LT974_03140.
* Acetoacetyl-CoA + Acetyl-CoA => (S)-3-Hydroxy-3-methylglutaryl-CoA. (S)-3-Hydroxy-3-methylglutaryl-CoA + CoA <=> Acetyl-CoA + H2O + Acetoacetyl-CoA (R01978, EC 2.3.3.10). Catalysed by hydroxymethylglutaryl-CoA synthase: LT974_11455.
* 4-Aminobutanoate <=> Succinate semialdehyde. 4-Aminobutanoate + 2-Oxoglutarate <=> Succinate semialdehyde + L-Glutamate (R01648, EC 2.6.1.19). Catalysed by 4-aminobutyrate aminotransferase: LT974_10045; 4-aminobutyrate aminotransferase / (S)-3-amino-2-methylpropionate transaminase / 5-aminovalerate transaminase: LT974_07685.
* Succinate <=> Fumarate. Quinone + Succinate <=> Hydroquinone + Fumarate (R02164, EC 1.3.5.1). Catalysed by succinate dehydrogenase flavoprotein subunit: LT974_09130; succinate dehydrogenase iron-sulfur subunit: LT974_09125; succinate dehydrogenase cytochrome b subunit: sdhC (LT974_09115); succinate dehydrogenase membrane anchor subunit: LT974_09120.
* Pyruvate => (S)-2-Acetolactate. (S)-2-Acetolactate + CO2 <=> 2 Pyruvate (R00226, EC 2.2.1.6). Catalysed by acetolactate synthase I/II/III large subunit: LT974_07830, ilvB (LT974_12385); acetolactate synthase I/III small subunit: ilvN (LT974_12390).
* Pyruvate => Acetyl-CoA. 2 Reduced ferredoxin + Acetyl-CoA + CO2 + 2 H+ <=> 2 Oxidized ferredoxin + Pyruvate + CoA (R01196, EC 1.2.7.1, 1.2.7.11). Catalysed by pyruvate ferredoxin oxidoreductase alpha subunit: LT974_11045; pyruvate ferredoxin oxidoreductase beta subunit: LT974_11050; 2-oxoglutarate/2-oxoacid ferredoxin oxidoreductase subunit alpha: LT974_03040; 2-oxoglutarate/2-oxoacid ferredoxin oxidoreductase subunit beta: LT974_03035.
* Butanal => Butanoyl-CoA. Butanal + CoA + NAD+ <=> Butanoyl-CoA + NADH + H+ (R01172, EC 1.2.1.10). Catalysed by acetaldehyde dehydrogenase: LT974_08830.
* Crotonoyl-CoA <=> (S)-3-Hydroxybutanoyl-CoA. (S)-3-Hydroxybutanoyl-CoA <=> Crotonoyl-CoA + H2O (R03026, EC 4.2.1.150). Catalysed by short-chain-enoyl-CoA hydratase: LT974_02725.
* (S)-3-Hydroxybutanoyl-CoA <=> Acetoacetyl-CoA. (S)-3-Hydroxybutanoyl-CoA + NADP+ <=> Acetoacetyl-CoA + NADPH + H+ (R01976, EC 1.1.1.157). Catalysed by 3-hydroxybutyryl-CoA dehydrogenase: LT974_04795.
* Maleic acid <=> Fumarate (R01087, EC 5.2.1.1). Catalysed by maleate isomerase: LT974_08115.
* Succinyl-CoA <=> Succinate. Succinyl-CoA + Acetate <=> Acetyl-CoA + Succinate (R10343, EC 2.8.3.18). Catalysed by succinyl-CoA:acetate CoA-transferase: LT974_08870.
